Organism: Solanum tuberosum
Source: MapMan bin assignment (Mercator4 v7, UniTato)

Genes assigned to this bin (2):
- Soltu.DM.04G034030
- Soltu.DM.12G005620

MapMan bin: Cellular respiration > tricarboxylic acid cycle > succinate dehydrogenase complex > components > component *(SDH5)
Identifier: 2.3.6.1.5
Parent bin: Cellular respiration > tricarboxylic acid cycle > succinate dehydrogenase complex > components
